Organism: Homo sapiens
Evidence: text mining, prediction, high-throughput screens or automatic expansion of pathway diagrams; not curated as such by hand

Text-mined or predicted regulation:
- GSK3B (Glycogen synthase kinase-3 beta) acts on [this gene product] [NetworKIN; PMID 17570479]
- MAPK9 (Mitogen-activated protein kinase 9) acts on [this gene product] [NetworKIN; PMID 17570479]
- TNF (Tumor necrosis factor) acts on [this gene product] [Sparser; PMID 21399639]
- NFKB1 (Nuclear factor NF-kappa-B p105 subunit) induces transcription of [this gene product] [ExTRI; PMID 19706790]
- RELB (Transcription factor RelB) induces transcription of [this gene product] [ExTRI; PMID 19706790]
- Transcription factors without a cited paper, each regulates transcription of [this gene product]: CEBPA, CTCF, ESR1, ETS1, FOXP1, GATA2, GATA3, STAT1, TFAP2C [PAZAR, DoRothEA confidence D]; ELF1, TAF1 [ENCODE-proximal]; ZC3H8 [ReMap, DoRothEA confidence D]
- Phosphorylation at Ser209 by TNF [Sparser; PMID 21399639]
- Phosphorylation at Thr221 by CDK2 [KEA, RLIMS-P; PMID 17570479, 28521470]; GSK3B [KEA; PMID 17570479]; MAPK9 [KEA; PMID 17570479]; MAPK3 [PhosphoNetworks]; MAPK1 [PhosphoNetworks]

Target: RPS3
Identifier: P23396
Protein name: Small ribosomal subunit protein uS3